Cell Envelope Biosynthesis in Sanguibacter marinus DSM 19083
Subsystem of EMBL GEMs Sanguibacter marinus DSM 19083, a genome-scale metabolic model of Sanguibacter marinus DSM 19083. It holds 108 reactions and 35 genes.
The model file names no subsystems; reactions are grouped by the subsystem or pathway that their identifiers have in BiGG, VMH, KEGG or MetaCyc, so a group may be only a fragment of its pathway.

1. 3-oxoacyl-[acyl-carrier-protein] reductase (n-C4:0), EC 1.1.1.100
   Acetoacetyl-ACP + H+ + Nicotinamide adenine dinucleotide phosphate - reduced ⇌ (3R)-3-Hydroxyacyl-[acyl-carrier protein] + Nicotinamide adenine dinucleotide phosphate  (cytosol)
   Genes: WP_093374242.1 or WP_093376155.1 or WP_093378406.1 or WP_093378486.1

2. 3-hydroxyacyl-[acyl-carrier-protein] dehydratase (n-C4:0), EC 4.2.1.58
   (3R)-3-Hydroxyacyl-[acyl-carrier protein] → But-2-enoyl-[acyl-carrier protein] + H2O  (cytosol)

3. Enoyl-[acyl-carrier-protein] reductase (NADPH) (n-C4:0), EC 2.3.1.86
   But-2-enoyl-[acyl-carrier protein] + H+ + Nicotinamide adenine dinucleotide phosphate - reduced → Butyryl-ACP (n-C4:0ACP) + Nicotinamide adenine dinucleotide phosphate  (cytosol)

4. 3-oxoacyl-[acyl-carrier-protein] synthase (n-C6:0), EC 2.3.1.86
   Butyryl-ACP (n-C4:0ACP) + H+ + Malonyl-[acyl-carrier protein] → 3-Oxohexanoyl-[acyl-carrier protein] + Acyl carrier protein + CO2  (cytosol)
   Genes: WP_093376782.1

5. 3-oxoacyl-[acyl-carrier-protein] reductase (n-C6:0), EC 2.3.1.86
   3-Oxohexanoyl-[acyl-carrier protein] + H+ + Nicotinamide adenine dinucleotide phosphate - reduced ⇌ (R)-3-Hydroxyhexanoyl-[acyl-carrier protein] + Nicotinamide adenine dinucleotide phosphate  (cytosol)
   Genes: WP_093374242.1 or WP_093376155.1 or WP_093378406.1 or WP_093378486.1

6. 3-hydroxyacyl-[acyl-carrier-protein] dehydratase (n-C6:0), EC 4.2.1.59
   (R)-3-Hydroxyhexanoyl-[acyl-carrier protein] → H2O + Trans-Hex-2-enoyl-[acyl-carrier protein]  (cytosol)

7. Enoyl-[acyl-carrier-protein] reductase (NADH) (n-C6:0), EC 2.3.1.-
   H+ + Nicotinamide adenine dinucleotide - reduced + Trans-Hex-2-enoyl-[acyl-carrier protein] → Hexanoyl-ACP (n-C6:0ACP) + Nicotinamide adenine dinucleotide  (cytosol)

8. 3-oxoacyl-[acyl-carrier-protein] synthase (n-C8:0), EC 2.3.1.86
   H+ + Hexanoyl-ACP (n-C6:0ACP) + Malonyl-[acyl-carrier protein] → 3-Oxooctanoyl-[acyl-carrier protein] + Acyl carrier protein + CO2  (cytosol)
   Genes: WP_093376782.1

9. 3-oxoacyl-[acyl-carrier-protein] reductase (n-C8:0), EC 2.3.1.86
   3-Oxooctanoyl-[acyl-carrier protein] + H+ + Nicotinamide adenine dinucleotide phosphate - reduced ⇌ (R)-3-Hydroxyoctanoyl-[acyl-carrier protein] + Nicotinamide adenine dinucleotide phosphate  (cytosol)
   Genes: WP_093374242.1 or WP_093376155.1 or WP_093378406.1 or WP_093378486.1

10. Acyl-[acyl-carrier-protein] synthetase (n-C14:0), EC 6.2.1.20
   Acyl carrier protein + ATP + Tetradecanoate (n-C14:0) → AMP + Myristoyl-ACP (n-C14:0ACP) + Diphosphate  (cytosol)
   Genes: WP_093375255.1

11. 3-oxoacyl-[acyl-carrier-protein] synthase (n-C16:0), EC 2.3.1.86
   H+ + Malonyl-[acyl-carrier protein] + Myristoyl-ACP (n-C14:0ACP) → 3-Oxohexadecanoyl-[acyl-carrier protein] + Acyl carrier protein + CO2  (cytosol)
   Genes: WP_093376782.1

12. 3-oxoacyl-[acyl-carrier-protein] reductase (n-C16:0), EC 2.3.1.86
   3-Oxohexadecanoyl-[acyl-carrier protein] + H+ + Nicotinamide adenine dinucleotide phosphate - reduced ⇌ R-3-hydroxypalmitoyl-[acyl-carrier protein] + Nicotinamide adenine dinucleotide phosphate  (cytosol)
   Genes: WP_093374242.1 or WP_093376155.1 or WP_093378406.1 or WP_093378486.1

13. 3-hydroxyacyl-[acyl-carrier-protein] dehydratase (n-C16:0), EC 4.2.1.59
   R-3-hydroxypalmitoyl-[acyl-carrier protein] → H2O + Trans-Hexadec-2-enoyl-[acyl-carrier protein]  (cytosol)

14. Enoyl-[acyl-carrier-protein] reductase (NADPH) (n-C16:0), EC 1.3.1.10
   H+ + Nicotinamide adenine dinucleotide phosphate - reduced + Trans-Hexadec-2-enoyl-[acyl-carrier protein] → Nicotinamide adenine dinucleotide phosphate + Palmitoyl-ACP (n-C16:0ACP)  (cytosol)

15. 3-oxoacyl-[acyl-carrier-protein] synthase (n-C18:0), EC 2.3.1.41
   H+ + Malonyl-[acyl-carrier protein] + Palmitoyl-ACP (n-C16:0ACP) → 3-Oxooctadecanoyl-[acyl-carrier protein] + Acyl carrier protein + CO2  (cytosol)
   Genes: WP_093376782.1

16. 3-oxoacyl-[acyl-carrier-protein] reductase (n-C18:0), EC 1.1.1.100
   3-Oxooctadecanoyl-[acyl-carrier protein] + H+ + Nicotinamide adenine dinucleotide phosphate - reduced ⇌ (R)-3-Hydroxyoctadecanoyl-[acyl-carrier protein] + Nicotinamide adenine dinucleotide phosphate  (cytosol)
   Genes: WP_093374242.1 or WP_093376155.1 or WP_093378406.1 or WP_093378486.1

17. 3-hydroxyacyl-[acyl-carrier-protein] dehydratase (n-C18:0), EC 4.2.1.61
   (R)-3-Hydroxyoctadecanoyl-[acyl-carrier protein] → H2O + Trans-octadec-2-enoyl-[acyl-carrier protein]  (cytosol)

18. Enoyl-[acyl-carrier-protein] reductase (NADPH) (n-C18:0), EC 1.3.1.10
   H+ + Nicotinamide adenine dinucleotide phosphate - reduced + Trans-octadec-2-enoyl-[acyl-carrier protein] → Nicotinamide adenine dinucleotide phosphate + Octadecanoyl-ACP (n-C18:0ACP)  (cytosol)

19. Acyl-[acyl-carrier-protein] synthetase  (n-C14:1), EC 6.2.1.20
   Acyl carrier protein + ATP + Tetradecenoate (n-C14:1) → AMP + Diphosphate + Cis-tetradec-7-enoyl-[acyl-carrier protein] (n-C14:1)  (cytosol)
   Genes: WP_093375255.1

20. 3-oxoacyl-[acyl-carrier-protein] synthase (n-C16:1), EC 2.3.1.41
   H+ + Malonyl-[acyl-carrier protein] + Cis-tetradec-7-enoyl-[acyl-carrier protein] (n-C14:1) → 3-oxo-cis-palm-9-eoyl-[acyl-carrier protein] + Acyl carrier protein + CO2  (cytosol)
   Genes: WP_093376782.1

21. 3-oxoacyl-[acyl-carrier-protein] reductase (n-C16:1), EC 1.1.1.100
   3-oxo-cis-palm-9-eoyl-[acyl-carrier protein] + H+ + Nicotinamide adenine dinucleotide phosphate - reduced → (R)-3-hydroxy-cis-palm-9-eoyl-[acyl-carrier protein] + Nicotinamide adenine dinucleotide phosphate  (cytosol)
   Genes: WP_093374242.1 or WP_093376155.1 or WP_093378406.1 or WP_093378486.1

22. 3-hydroxyacyl-[acyl-carrier-protein] dehydratase (n-C16:1), EC 4.2.1.61
   (R)-3-hydroxy-cis-palm-9-eoyl-[acyl-carrier protein] → H2O + Trans-3-cis-9-palmitoleoyl-[acyl-carrier protein]  (cytosol)

23. Enoyl-[acyl-carrier-protein] reductase (NADH) (n-C16:1), EC 1.3.1.9
   H+ + Nicotinamide adenine dinucleotide - reduced + Trans-3-cis-9-palmitoleoyl-[acyl-carrier protein] → Cis-hexadec-9-enoyl-[acyl-carrier protein] (n-C16:1) + Nicotinamide adenine dinucleotide  (cytosol)

24. 3-oxoacyl-[acyl-carrier-protein] synthase (n-C18:1), EC 2.3.1.179
   H+ + Cis-hexadec-9-enoyl-[acyl-carrier protein] (n-C16:1) + Malonyl-[acyl-carrier protein] → 3-oxo-cis-vacc-11-enoyl-[acyl-carrier protein] + Acyl carrier protein + CO2  (cytosol)
   Genes: WP_093376782.1

25. 3-oxoacyl-[acyl-carrier-protein] reductase (n-C18:1), EC 1.1.1.100
   3-oxo-cis-vacc-11-enoyl-[acyl-carrier protein] + H+ + Nicotinamide adenine dinucleotide phosphate - reduced → (R)-3-hydroxy-cis-vacc-11-enoyl-[acyl-carrier protein] + Nicotinamide adenine dinucleotide phosphate  (cytosol)
   Genes: WP_093374242.1 or WP_093376155.1 or WP_093378406.1 or WP_093378486.1

26. 3-hydroxyacyl-[acyl-carrier-protein] dehydratase (n-C18:1), EC 4.2.1.61
   (R)-3-hydroxy-cis-vacc-11-enoyl-[acyl-carrier protein] → H2O + Trans-3-cis-11-vacceoyl-[acyl-carrier protein]  (cytosol)

27. Enoyl-[acyl-carrier-protein] reductase (NADPH) (n-C18:1), EC 1.3.1.10
   H+ + Nicotinamide adenine dinucleotide phosphate - reduced + Trans-3-cis-11-vacceoyl-[acyl-carrier protein] → Nicotinamide adenine dinucleotide phosphate + Cis-octadec-11-enoyl-[acyl-carrier protein] (n-C18:1)  (cytosol)

28. Acyl-[acyl-carrier-protein] synthetase  (n-C16:0), EC 6.2.1.20
   Acyl carrier protein + ATP + Hexadecanoate (n-C16:0) → AMP + Palmitoyl-ACP (n-C16:0ACP) + Diphosphate  (cytosol)
   Genes: WP_093375255.1

29. Acyl-[acyl-carrier-protein] synthetase  (n-C16:1)
   Acyl carrier protein + ATP + Hexadecenoate (n-C16:1) → AMP + Cis-hexadec-9-enoyl-[acyl-carrier protein] (n-C16:1) + Diphosphate  (cytosol)
   Genes: WP_093375255.1

30. Acyl-[acyl-carrier-protein] synthetase  (n-C18:1)
   Acyl carrier protein + ATP + Octadecenoate (n-C18:1) → AMP + Cis-octadec-11-enoyl-[acyl-carrier protein] (n-C18:1) + Diphosphate  (cytosol)
   Genes: WP_093375255.1

31. Acyl-[acyl-carrier-protein] synthetase  (n-C18:0), EC 6.2.1.20
   Acyl carrier protein + ATP + Octadecanoate (n-C18:0) → AMP + Octadecanoyl-ACP (n-C18:0ACP) + Diphosphate  (cytosol)
   Genes: WP_093375255.1

32. Acyl-[acyl-carrier-protein] synthetase  (n-C12:0), EC 6.2.1.
   Acyl carrier protein + ATP + Dodecanoate (n-C12:0) → AMP + Dodecanoyl-ACP (n-C12:0ACP) + Diphosphate  (cytosol)
   Genes: WP_093375255.1

33. 3-oxoacyl-[acyl-carrier-protein] synthase (n-C14:0), EC 2.3.1.86
   Dodecanoyl-ACP (n-C12:0ACP) + H+ + Malonyl-[acyl-carrier protein] → 3-Oxotetradecanoyl-[acyl-carrier protein] + Acyl carrier protein + CO2  (cytosol)
   Genes: WP_093376782.1

34. 3-oxoacyl-[acyl-carrier-protein] reductase (n-C14:0), EC 2.3.1.86
   3-Oxotetradecanoyl-[acyl-carrier protein] + H+ + Nicotinamide adenine dinucleotide phosphate - reduced ⇌ (R)-3-Hydroxytetradecanoyl-[acyl-carrier protein] + Nicotinamide adenine dinucleotide phosphate  (cytosol)
   Genes: WP_093374242.1 or WP_093376155.1 or WP_093378406.1 or WP_093378486.1

35. Acyl-[acyl-carrier-protein] synthetase  (n-C10:0), EC 6.2.1.20
   Acyl carrier protein + ATP + Decanoate (n-C10:0) → AMP + Decanoyl-ACP (n-C10:0ACP) + Diphosphate  (cytosol)
   Genes: WP_093375255.1

36. 3-oxoacyl-[acyl-carrier-protein] synthase (n-C12:0), EC 2.3.1.86
   Decanoyl-ACP (n-C10:0ACP) + H+ + Malonyl-[acyl-carrier protein] → 3-Oxododecanoyl-[acyl-carrier protein] + Acyl carrier protein + CO2  (cytosol)
   Genes: WP_093376782.1

37. 3-oxoacyl-[acyl-carrier-protein] reductase (n-C12:0), EC 2.3.1.86
   3-Oxododecanoyl-[acyl-carrier protein] + H+ + Nicotinamide adenine dinucleotide phosphate - reduced ⇌ (R)-3-Hydroxydodecanoyl-[acyl-carrier protein] + Nicotinamide adenine dinucleotide phosphate  (cytosol)
   Genes: WP_093374242.1 or WP_093376155.1 or WP_093378406.1 or WP_093378486.1

38. Acyl-[acyl-carrier-protein] synthetase  (n-C8:0), EC 6.2.1.
   Acyl carrier protein + ATP + Octanoate (n-C8:0) → AMP + Octanoyl-ACP (n-C8:0ACP) + Diphosphate  (cytosol)
   Genes: WP_093375255.1

39. 3-oxoacyl-[acyl-carrier-protein] synthase (n-C10:0), EC 2.3.1.86
   H+ + Malonyl-[acyl-carrier protein] + Octanoyl-ACP (n-C8:0ACP) → 3-Oxodecanoyl-[acyl-carrier protein] + Acyl carrier protein + CO2  (cytosol)
   Genes: WP_093376782.1

40. 3-oxoacyl-[acyl-carrier-protein] reductase (n-C10:0), EC 2.3.1.86
   3-Oxodecanoyl-[acyl-carrier protein] + H+ + Nicotinamide adenine dinucleotide phosphate - reduced ⇌ (R)-3-Hydroxydecanoyl-[acyl-carrier protein] + Nicotinamide adenine dinucleotide phosphate  (cytosol)
   Genes: WP_093374242.1 or WP_093376155.1 or WP_093378406.1 or WP_093378486.1

41. 3-hydroxyacyl-[acyl-carrier-protein] dehydratase (n-C10:0), EC 4.2.1.59
   (R)-3-Hydroxydecanoyl-[acyl-carrier protein] → H2O + Trans-Dec-2-enoyl-[acyl-carrier protein]  (cytosol)

42. Trans-2-decenoyl-ACP isomerase
   Trans-Dec-2-enoyl-[acyl-carrier protein] ⇌ Cis-dec-3-enoyl-[acyl-carrier protein] (n-C10:1)  (cytosol)

43. 3-oxoacyl-[acyl-carrier-protein] synthase (n-C12:1), EC 2.3.1.41
   Cis-dec-3-enoyl-[acyl-carrier protein] (n-C10:1) + H+ + Malonyl-[acyl-carrier protein] → 3-oxo-cis-dodec-5-enoyl-[acyl-carrier protein] + Acyl carrier protein + CO2  (cytosol)
   Genes: WP_093376782.1

44. 3-oxoacyl-[acyl-carrier-protein] reductase (n-C12:1), EC 1.1.1.100
   3-oxo-cis-dodec-5-enoyl-[acyl-carrier protein] + H+ + Nicotinamide adenine dinucleotide phosphate - reduced → (R)-3-hydroxy-cis-dodec-5-enoyl-[acyl-carrier protein] + Nicotinamide adenine dinucleotide phosphate  (cytosol)
   Genes: WP_093374242.1 or WP_093376155.1 or WP_093378406.1 or WP_093378486.1

45. 3-hydroxyacyl-[acyl-carrier-protein] dehydratase (n-C12:1), EC 4.2.1.61
   (R)-3-hydroxy-cis-dodec-5-enoyl-[acyl-carrier protein] → H2O + Trans-3-cis-5-dodecenoyl-[acyl-carrier protein]  (cytosol)

46. Enoyl-[acyl-carrier-protein] reductase (NADH) (n-C12:1), EC 1.3.1.9
   H+ + Nicotinamide adenine dinucleotide - reduced + Trans-3-cis-5-dodecenoyl-[acyl-carrier protein] → Cis-dodec-5-enoyl-[acyl-carrier protein] (n-C12:1) + Nicotinamide adenine dinucleotide  (cytosol)

47. 3-oxoacyl-[acyl-carrier-protein] synthase (n-C14:1), EC 2.3.1.41
   Cis-dodec-5-enoyl-[acyl-carrier protein] (n-C12:1) + H+ + Malonyl-[acyl-carrier protein] → 3-oxo-cis-myristol-7-eoyl-[acyl-carrier protein] + Acyl carrier protein + CO2  (cytosol)
   Genes: WP_093376782.1

48. 3-oxoacyl-[acyl-carrier-protein] reductase (n-C14:1), EC 1.1.1.100
   3-oxo-cis-myristol-7-eoyl-[acyl-carrier protein] + H+ + Nicotinamide adenine dinucleotide phosphate - reduced → (R)-3-hydroxy-cis-myristol-7-eoyl-[acyl-carrier protein] + Nicotinamide adenine dinucleotide phosphate  (cytosol)
   Genes: WP_093374242.1 or WP_093376155.1 or WP_093378406.1 or WP_093378486.1

49. 3-hydroxyacyl-[acyl-carrier-protein] dehydratase (n-C14:1), EC 4.2.1.61
   (R)-3-hydroxy-cis-myristol-7-eoyl-[acyl-carrier protein] → H2O + Trans-3-cis-7-myristoleoyl-[acyl-carrier protein]  (cytosol)

50. Enoyl-[acyl-carrier-protein] reductase (NADPH) (n-C14:1), EC 1.3.1.10
   H+ + Nicotinamide adenine dinucleotide phosphate - reduced + Trans-3-cis-7-myristoleoyl-[acyl-carrier protein] → Nicotinamide adenine dinucleotide phosphate + Cis-tetradec-7-enoyl-[acyl-carrier protein] (n-C14:1)  (cytosol)

51. D-alanine-D-alanine ligase (reversible), EC 6.3.2.4
   2 D-Alanine + ATP ⇌ ADP + D-Alanyl-D-alanine + H+ + Phosphate  (cytosol)
   Genes: WP_093377484.1 or WP_093379362.1

52. UDP-N-acetylmuramoyl-L-alanyl-D-glutamyl-meso-2,6-diaminopimeloyl-D-alanyl-D-alanine synthetase, EC 6.3.2.10
   D-Alanyl-D-alanine + ATP + UDP-N-acetylmuramoyl-L-alanyl-D-gamma-glutamyl-meso-2,6-diaminopimelate → ADP + H+ + Phosphate + UDP-N-acetylmuramoyl-L-alanyl-D-glutamyl-meso-2,6-diaminopimeloyl-D-alanyl-D-alanine  (cytosol)
   Genes: WP_093375478.1

53. Phospho-N-acetylmuramoyl-pentapeptide-transferase (meso-2,6-diaminopimelate), EC 2.7.8.13
   Undecaprenyl phosphate + UDP-N-acetylmuramoyl-L-alanyl-D-glutamyl-meso-2,6-diaminopimeloyl-D-alanyl-D-alanine → Undecaprenyl-diphospho-N-acetylmuramoyl-L-alanyl-D-glutamyl-meso-2,6-diaminopimeloyl-D-alanyl-D-alanine + UMP  (cytosol)
   Genes: WP_093375480.1

54. UDP-N-acetylglucosamine-N-acetylmuramyl-(pentapeptide)pyrophosphoryl-undecaprenol N-acetylglucosamine transferase, EC 2.4.1.227
   UDP-N-acetyl-D-glucosamine + Undecaprenyl-diphospho-N-acetylmuramoyl-L-alanyl-D-glutamyl-meso-2,6-diaminopimeloyl-D-alanyl-D-alanine → H+ + Undecaprenyl-diphospho-N-acetylmuramoyl-(N-acetylglucosamine)-L-ala-D-glu-meso-2,6-diaminopimeloyl-D-ala-D-ala + UDP  (cytosol)
   Genes: WP_093375803.1

55. PBP substrate translocator
   Undecaprenyl-diphospho-N-acetylmuramoyl-(N-acetylglucosamine)-L-ala-D-glu-meso-2,6-diaminopimeloyl-D-ala-D-ala [cytosol] ⇌ Undecaprenyl-diphospho-N-acetylmuramoyl-(N-acetylglucosamine)-L-ala-D-glu-meso-2,6-diaminopimeloyl-D-ala-D-ala [extracellular space]
   Genes: WP_093376208.1

56. Murein polymerizing transglycosylase 2 (three linked units)
   Two linked disacharide pentapeptide murein units (uncrosslinked, middle of chain) + Undecaprenyl-diphospho-N-acetylmuramoyl-(N-acetylglucosamine)-L-ala-D-glu-meso-2,6-diaminopimeloyl-D-ala-D-ala → H+ + Three linked disacharide pentapeptide murein units (uncrosslinked, middle of chain) + Undecaprenyl diphosphate  (extracellular space)
   Genes: WP_093374226.1

57. Murein crosslinking transpeptidase 1A:(A2pm->D-ala) (periplasm)
   Three linked disacharide pentapeptide murein units (uncrosslinked, middle of chain) → 2 D-Alanine + Three disacharide linked murein units (pentapeptide crosslinked tetrapeptide (A2pm->D-ala) tetrapeptide corsslinked tetrapeptide (A2pm->D-ala)) (middle of chain)  (extracellular space)
   Genes: WP_093374226.1

58. Murein polymerizing transglycosylase
   2 Undecaprenyl-diphospho-N-acetylmuramoyl-(N-acetylglucosamine)-L-ala-D-glu-meso-2,6-diaminopimeloyl-D-ala-D-ala → 2 H+ + Two linked disacharide pentapeptide murein units (uncrosslinked, middle of chain) + 2 Undecaprenyl diphosphate  (extracellular space)
   Genes: WP_093374226.1

59. Murein crosslinking transpeptidase 1A:(A2pm->D-ala) (periplasm)
   Two linked disacharide pentapeptide murein units (uncrosslinked, middle of chain) → D-Alanine + Two disacharide linked murein units, pentapeptide crosslinked tetrapeptide (A2pm->D-ala) (middle of chain)  (extracellular space)
   Genes: WP_093374226.1

60. Murein crosslinking transpeptidase 1B:(A2pm->A2pm) (periplasm)
   Two linked disacharide pentapeptide murein units (uncrosslinked, middle of chain) → D-Alanyl-D-alanine + Two disacharide linked murein units, pentapeptide corsslinked tripeptide (A2pm->A2pm) (middle of chain)  (extracellular space)
   Genes: WP_093374226.1

61. Fatty-acid-CoA ligase (decanoate transport via vectoral Co-A coupling)
   ATP [cytosol] + Coenzyme A [cytosol] + Decanoate (n-C10:0) [periplasm] + H+ [periplasm] → AMP [cytosol] + Decanoyl-CoA (n-C10:0CoA) [cytosol] + H+ [cytosol] + Diphosphate [cytosol]
   Genes: WP_093374520.1

62. Fatty-acid-CoA thioesterase (decanoate), EC 3.1.2.2
   Decanoyl-CoA (n-C10:0CoA) + H2O → Coenzyme A + Decanoate (n-C10:0) + H+  (cytosol)
   Genes: WP_093375751.1

63. Fatty-acid-CoA ligase (dodecanoate transport via vectoral Co-A coupling)
   ATP [cytosol] + Coenzyme A [cytosol] + Dodecanoate (n-C12:0) [periplasm] + H+ [periplasm] → AMP [cytosol] + Dodecanoyl-CoA (n-C12:0CoA) [cytosol] + H+ [cytosol] + Diphosphate [cytosol]
   Genes: WP_093374520.1

64. Fatty-acid-CoA thioesterase (dodecanoate), EC 3.1.2.2
   Dodecanoyl-CoA (n-C12:0CoA) + H2O → Coenzyme A + Dodecanoate (n-C12:0) + H+  (cytosol)
   Genes: WP_093375751.1

65. Fatty-acid-CoA ligase (tetradecanoate transport via vectoral Co-A coupling)
   ATP [cytosol] + Coenzyme A [cytosol] + H+ [periplasm] + Tetradecanoate (n-C14:0) [periplasm] → AMP [cytosol] + H+ [cytosol] + Diphosphate [cytosol] + Tetradecanoyl-CoA (n-C14:0CoA) [cytosol]
   Genes: WP_093374520.1

66. Fatty-acid-CoA thioesterase (tetradecanoate), EC 3.1.2.2
   H2O + Tetradecanoyl-CoA (n-C14:0CoA) → Coenzyme A + H+ + Tetradecanoate (n-C14:0)  (cytosol)
   Genes: WP_093375751.1

67. Fatty-acid-CoA ligase (tetradecenoate transport via vectoral Co-A coupling)
   ATP [cytosol] + Coenzyme A [cytosol] + H+ [periplasm] + Tetradecenoate (n-C14:1) [periplasm] → AMP [cytosol] + H+ [cytosol] + Diphosphate [cytosol] + Tetradecenoyl-CoA (n-C14:1CoA) [cytosol]
   Genes: WP_093374520.1

68. Fatty-acid-CoA thioesterase (tetradecenoate)
   H2O + Tetradecenoyl-CoA (n-C14:1CoA) → Coenzyme A + H+ + Tetradecenoate (n-C14:1)  (cytosol)
   Genes: WP_093375751.1

69. Fatty-acid-CoA ligase (hexadecanoate transport via vectoral Co-A coupling)
   ATP [cytosol] + Coenzyme A [cytosol] + H+ [periplasm] + Hexadecanoate (n-C16:0) [periplasm] → AMP [cytosol] + H+ [cytosol] + Palmitoyl-CoA (n-C16:0CoA) [cytosol] + Diphosphate [cytosol]
   Genes: WP_093374520.1

70. Fatty-acid-CoA thioesterase (hexadecanoate), EC 3.1.2.22
   H2O + Palmitoyl-CoA (n-C16:0CoA) → Coenzyme A + H+ + Hexadecanoate (n-C16:0)  (cytosol)
   Genes: WP_093375751.1

71. Fatty-acid-CoA ligase (hexadecenoate transport via vectoral Co-A coupling)
   ATP [cytosol] + Coenzyme A [cytosol] + H+ [periplasm] + Hexadecenoate (n-C16:1) [periplasm] → AMP [cytosol] + H+ [cytosol] + Hexadecenoyl-CoA (n-C16:1CoA) [cytosol] + Diphosphate [cytosol]
   Genes: WP_093374520.1

72. Fatty-acid-CoA thioesterase (hexadecenoate)
   H2O + Hexadecenoyl-CoA (n-C16:1CoA) → Coenzyme A + H+ + Hexadecenoate (n-C16:1)  (cytosol)
   Genes: WP_093375751.1

73. Fatty-acid-CoA ligase (octadecanoate transport via vectoral Co-A coupling)
   ATP [cytosol] + Coenzyme A [cytosol] + H+ [periplasm] + Octadecanoate (n-C18:0) [periplasm] → AMP [cytosol] + H+ [cytosol] + Diphosphate [cytosol] + Stearoyl-CoA (n-C18:0CoA) [cytosol]
   Genes: WP_093374520.1

74. Fatty-acid-CoA thioesterase (octadecanoate), EC 3.1.2.2
   H2O + Stearoyl-CoA (n-C18:0CoA) → Coenzyme A + H+ + Octadecanoate (n-C18:0)  (cytosol)
   Genes: WP_093375751.1

75. Fatty-acid-CoA ligase (octadecenoate transport via vectoral Co-A coupling)
   ATP [cytosol] + Coenzyme A [cytosol] + H+ [periplasm] + Octadecenoate (n-C18:1) [periplasm] → AMP [cytosol] + H+ [cytosol] + Octadecenoyl-CoA (n-C18:1CoA) [cytosol] + Diphosphate [cytosol]
   Genes: WP_093374520.1

76. Fatty-acid-CoA thioesterase (octadecenoate)
   H2O + Octadecenoyl-CoA (n-C18:1CoA) → Coenzyme A + H+ + Octadecenoate (n-C18:1)  (cytosol)
   Genes: WP_093375751.1

77. Fatty-acid-CoA ligase (hexanoate transport via vectoral Co-A coupling)
   ATP [cytosol] + Coenzyme A [cytosol] + H+ [periplasm] + Hexanoate (n-C6:0) [periplasm] → AMP [cytosol] + H+ [cytosol] + Hexanoyl-CoA (n-C6:0CoA) [cytosol] + Diphosphate [cytosol]
   Genes: WP_093374520.1

78. Fatty-acid-CoA thioesterase (hexanoate)
   H2O + Hexanoyl-CoA (n-C6:0CoA) → Coenzyme A + H+ + Hexanoate (n-C6:0)  (cytosol)
   Genes: WP_093375751.1

79. Fatty-acid-CoA ligase (octanoate transport via vectoral Co-A coupling)
   ATP [cytosol] + Coenzyme A [cytosol] + H+ [periplasm] + Octanoate (n-C8:0) [periplasm] → AMP [cytosol] + H+ [cytosol] + Octanoyl-CoA (n-C8:0CoA) [cytosol] + Diphosphate [cytosol]
   Genes: WP_093374520.1

80. Fatty-acid-CoA thioesterase (octanoate)
   H2O + Octanoyl-CoA (n-C8:0CoA) → Coenzyme A + H+ + Octanoate (n-C8:0)  (cytosol)
   Genes: WP_093375751.1

81. Glucosamine-1-phosphate N-acetyltransferase, EC 2.3.1.157
   Acetyl-CoA + D-Glucosamine 1-phosphate → N-Acetyl-D-glucosamine 1-phosphate + Coenzyme A + H+  (cytosol)
   Genes: WP_093379834.1

82. UDP-N-acetylglucosamine diphosphorylase, EC 2.7.7.23
   N-Acetyl-D-glucosamine 1-phosphate + H+ + UTP → Diphosphate + UDP-N-acetyl-D-glucosamine  (cytosol)
   Genes: WP_093379834.1

83. UDP-N-acetylglucosamine 1-carboxyvinyltransferase, EC 2.5.1.7
   Phosphoenolpyruvate + UDP-N-acetyl-D-glucosamine → Phosphate + UDP-N-acetyl-3-O-(1-carboxyvinyl)-D-glucosamine  (cytosol)
   Genes: WP_093377138.1

84. UDP-N-acetylenolpyruvoylglucosamine reductase, EC 1.3.1.98
   H+ + Nicotinamide adenine dinucleotide phosphate - reduced + UDP-N-acetyl-3-O-(1-carboxyvinyl)-D-glucosamine → Nicotinamide adenine dinucleotide phosphate + UDP-N-acetylmuramate  (cytosol)
   Genes: WP_093374536.1

85. UDP-N-acetylmuramoyl-L-alanine synthetase, EC 6.3.2.8
   L-Alanine + ATP + UDP-N-acetylmuramate → ADP + H+ + Phosphate + UDP-N-acetylmuramoyl-L-alanine  (cytosol)
   Genes: WP_093375486.1

86. UDP-N-acetylmuramoyl-L-alanyl-D-glutamate synthetase, EC 6.3.2.9
   ATP + D-Glutamate + UDP-N-acetylmuramoyl-L-alanine → ADP + H+ + Phosphate + UDP-N-acetylmuramoyl-L-alanyl-D-glutamate  (cytosol)
   Genes: WP_093375482.1

87. UDP-N-acetylmuramoyl-L-alanyl-D-glutamyl-meso-2,6-diaminopimelate synthetase, EC 6.3.2.13
   Meso-2,6-Diaminoheptanedioate + ATP + UDP-N-acetylmuramoyl-L-alanyl-D-glutamate → ADP + H+ + Phosphate + UDP-N-acetylmuramoyl-L-alanyl-D-gamma-glutamyl-meso-2,6-diaminopimelate  (cytosol)
   Genes: WP_093375476.1

88. Alpha-D-glucose cytidylyltransferase, EC 2.7.7.33
   CTP + D-Glucose 1-phosphate + H+ ⇌ Diphosphate + CDP-glucose  (cytosol)

89. CDP glucose 4 6 dehydratase, EC 4.2.1.45
   CDP-glucose → H2O + CDP-4-dehydro-6-deoxy-D-glucose  (cytosol)

90. CDP 4 dehydro 6 deoxyglucose reductase
   H+ + Nicotinamide adenine dinucleotide - reduced + CDP-4-dehydro-6-deoxy-D-glucose → H2O + Nicotinamide adenine dinucleotide + CDP-4-dehydro-3-6-dideoxy-D-glucose  (cytosol)

91. CDP abequose synthase
   H+ + Nicotinamide adenine dinucleotide - reduced + CDP-4-dehydro-3-6-dideoxy-D-glucose → Nicotinamide adenine dinucleotide + CDP-abequose  (cytosol)

92. Abequosyl transferase
   CDP-abequose + Undecaprenyl diphosphate galactose-rhamnose-mannose → CDP + H+ + Undecaprenyl diphosphate galactose-rhamnose-mannose-abequose  (cytosol)

93. O-antigen Acetyl-Transferase
   Acetyl-CoA + Undecaprenyl diphosphate galactose-rhamnose-mannose-abequose → Coenzyme A + Undecaprenyl diphosphate galactose-rhamnose-mannose-abequose-acetyl  (cytosol)

94. Glucose-1-phosphate thymidylyltransferase, EC 2.7.7.24
   DTTP + D-Glucose 1-phosphate + H+ → DTDPglucose + Diphosphate  (cytosol)
   Genes: WP_093377676.1

95. DTDPglucose 4,6-dehydratase, EC 4.2.1.46
   DTDPglucose → DTDP-4-dehydro-6-deoxy-D-glucose + H2O  (cytosol)
   Genes: WP_093377684.1

96. DTDP-4-dehydrorhamnose 3,5-epimerase, EC 5.1.3.13
   DTDP-4-dehydro-6-deoxy-D-glucose → DTDP-4-dehydro-6-deoxy-L-mannose  (cytosol)
   Genes: WP_093377682.1

97. DTDP-4-dehydrorhamnose reductase, EC 1.1.1.133
   DTDP-4-dehydro-6-deoxy-L-mannose + H+ + Nicotinamide adenine dinucleotide phosphate - reduced → DTDP-L-rhamnose + Nicotinamide adenine dinucleotide phosphate  (cytosol)
   Genes: WP_093377679.1

98. Rhamnosyl transferase
   DTDP-L-rhamnose + Undecaprenyl diphosphate galactose → DTDP + H+ + Undecaprenyl diphosphate galactose-rhamnose  (cytosol)

99. Mannosyl transferase
   GDP-D-mannose + Undecaprenyl diphosphate galactose-rhamnose → GDP + H+ + Undecaprenyl diphosphate galactose-rhamnose-mannose  (cytosol)

100. UTP-glucose-1-phosphate uridylyltransferase (irreversible), EC 2.7.7.9
   D-Glucose 1-phosphate + H+ + UTP → Diphosphate + UDPglucose  (cytosol)
   Genes: WP_093377538.1

101. UDPglucose 6-dehydrogenase, EC 1.1.1.22
   H2O + 2 Nicotinamide adenine dinucleotide + UDPglucose → 3 H+ + 2 Nicotinamide adenine dinucleotide - reduced + UDP-D-glucuronate  (cytosol)
   Genes: WP_093377674.1 or WP_093378891.1

102. Glutamine-fructose-6-phosphate transaminase, EC 2.6.1.16
   D-Fructose 6-phosphate + L-Glutamine → D-Glucosamine 6-phosphate + L-Glutamate  (cytosol)
   Genes: WP_093374662.1

103. Phosphoglucosamine mutase, EC 5.4.2.10
   D-Glucosamine 1-phosphate ⇌ D-Glucosamine 6-phosphate  (cytosol)
   Genes: WP_093374123.1

104. Glutamate racemase, EC 5.1.1.3
   D-Glutamate ⇌ L-Glutamate  (cytosol)
   Genes: WP_093375135.1

105. Mannose-1-phosphate guanylyltransferase (GDP), EC 2.7.7.22
   GDP + H+ + D-Mannose 1-phosphate → GDP-D-mannose + Phosphate  (cytosol)
   Genes: WP_093375005.1

106. Myo-inositol 1-phosphatase, EC 3.1.3.25
   H2O + 1D-myo-Inositol 1-phosphate → Myo-Inositol + Phosphate  (cytosol)
   Genes: WP_093376576.1

107. Undecaprenyl-diphosphatase
   H2O + Undecaprenyl diphosphate → H+ + Phosphate + Undecaprenyl phosphate  (cytosol)
   Genes: WP_093375167.1 or WP_093375956.1

108. Undecaprenol-phosphate galactosephosphotransferase
   2 H+ + Undecaprenyl phosphate + UDPgalactose → UMP + Undecaprenyl diphosphate galactose  (cytosol)